# RNA processing > mRNA silencing > transacting siRNA pathway > DRB4-DRB7.1 dsRNA-binding regulator complex

Organism: Tarenaya hassleriana
Source: MapMan bin assignment (PLAZA 5.0)

RNA processing > mRNA silencing > transacting siRNA pathway > DRB4-DRB7.1 dsRNA-binding regulator complex > component DRB4 (1):
THA.LOC104823780

RNA processing > mRNA silencing > transacting siRNA pathway > DRB4-DRB7.1 dsRNA-binding regulator complex > component DRB7 (3):
- THA.LOC104799631
- THA.LOC104813580
- THA.LOC104812446

Identifier: 16.9.1.4
Parent bin: RNA processing > mRNA silencing > transacting siRNA pathway
Child terms with annotated genes: RNA processing > mRNA silencing > transacting siRNA pathway > DRB4-DRB7.1 dsRNA-binding regulator complex > component DRB4 (1); RNA processing > mRNA silencing > transacting siRNA pathway > DRB4-DRB7.1 dsRNA-binding regulator complex > component DRB7 (3)
